Lipoprotein biosynthesis (diacylglyceryl transfer) in Bathymodiolus thermophilus thioautotrophic gill symbiont

Class: Protein modification. Proteins placed by automatic annotation (unreviewed entries).

Member: phosphatidylglycerol--prolipoprotein diacylglyceryl transferase (EC 2.5.1.145). Genes: lgt (THERMOS_1750, A0A1J5TS64)
  L-cysteinyl-[prolipoprotein] + a 1,2-diacyl-sn-glycero-3-phospho-(1'-sn-glycerol) = an S-1,2-diacyl-sn-glyceryl-L-cysteinyl-[prolipoprotein] + sn-glycerol 1-phosphate + H(+) [RHEA:56712]
